A KEGG organism pathway
Organism: Exiguobacterium marinum (Prokaryotes > Bacteria > Bacilli > Exiguobacterium)
Projected from a reference pathway through KEGG orthologs, so not all of it need apply to this organism.

## Reactions
- L-Glutamate => gamma-L-Glutamyl-L-cysteine. ATP + L-Glutamate + L-Cysteine <=> ADP + Orthophosphate + gamma-L-Glutamyl-L-cysteine (R00894, EC 6.3.2.2). Catalysed by glutamate---cysteine ligase / glutathione synthase: gshAB (PTI97_12535).
- gamma-L-Glutamyl-L-cysteine => Glutathione. ATP + gamma-L-Glutamyl-L-cysteine + Glycine <=> ADP + Orthophosphate + Glutathione (R00497, EC 6.3.2.3). Catalysed by glutamate---cysteine ligase / glutathione synthase: gshAB.
- NADPH + Glutathione disulfide => NADP+ + Glutathione. 2 Glutathione + NADP+ <=> Glutathione disulfide + NADPH + H+ (R00115, EC 1.8.1.7). Catalysed by glutathione reductase (NADPH): PTI97_04180.
- Glutathione => Glutathione disulfide. Hydrogen peroxide + 2 Glutathione <=> Glutathione disulfide + 2 H2O (R00274, EC 1.11.1.9). Catalysed by glutathione peroxidase: PTI97_03905.
- Cys-Gly => Glycine + L-Cysteine. Cys-Gly + H2O <=> L-Cysteine + Glycine (R00899, EC 3.4.11.1). Catalysed by leucyl aminopeptidase: PTI97_09515.
- R-S-Cysteinylglycine => S-Substituted L-cysteine + Glycine. R-S-Cysteinylglycine + H2O <=> S-Substituted L-cysteine + Glycine (R04951, EC 3.4.11.1). Catalysed by leucyl aminopeptidase: PTI97_09515.
- NADP+ => NADPH. Isocitrate + NADP+ <=> 2-Oxoglutarate + CO2 + NADPH + H+ (R00267, EC 1.1.1.42). Catalysed by isocitrate dehydrogenase: icd (PTI97_09035).
- NADP+ => NADPH. 6-Phospho-D-gluconate + NADP+ <=> D-Ribulose 5-phosphate + CO2 + NADPH + H+ (R01528, EC 1.1.1.44). Catalysed by 6-phosphogluconate dehydrogenase: gnd (PTI97_11575), gnd (PTI97_11605).
- Putrescine => Spermidine. S-Adenosylmethioninamine + Putrescine <=> 5'-Methylthioadenosine + Spermidine (R01920, EC 2.5.1.16). Catalysed by spermidine synthase: speE (PTI97_12335).
- Cadaverine => Aminopropylcadaverine. S-Adenosylmethioninamine + Cadaverine <=> 5'-Methylthioadenosine + Aminopropylcadaverine (R08359, EC 2.5.1.16). Catalysed by spermidine synthase: speE.

This pathway is Glutathione metabolism - Exiguobacterium marinum.
KEGG pathway emm00480
Class: Metabolism > Metabolism of other amino acids
